One subsystem of Aeromonas_bestiarum_S19_bc19__testmultiplegenomes_RAST_fbamodel_SEED_model (TheMEMOLab/SalmonMicrobialGenomeAtlas_SMGA), a genome-scale metabolic model of Aeromonas bestiarum: 8 reactions and 12 genes.
The model file names no subsystems; reactions are grouped by the subsystem or pathway that their identifiers have in BiGG, VMH, KEGG or MetaCyc, so a group may be only a fragment of its pathway.

1. (3R)-3-Hydroxybutanoyl-CoA hydro-lyase, EC 4.2.1.55
   (R)-3-Hydroxybutanoyl-CoA ⇌ H2O + Crotonyl-CoA  (cytosol_0)
   Genes: Aeromonas_bestiarum_S19_bc19__testmultiplegenomes.RAST.CDS.3771

2. isocitrate glyoxylate lyase succinate forming, EC 4.1.3.1
   Isocitrate → Succinate + Glyoxalate  (cytosol_0)
   Genes: Aeromonas_bestiarum_S19_bc19__testmultiplegenomes.RAST.CDS.3416

3. 4 hydroxy 2 oxoglutarate glyoxylate lyase pyruvate forming, EC 4.1.3.16, 4.1.3.42
   4-Hydroxy-2-oxoglutarate ⇌ Pyruvate + Glyoxalate  (cytosol_0)
   Genes: (Aeromonas_bestiarum_S19_bc19__testmultiplegenomes.RAST.CDS.1947 or Aeromonas_bestiarum_S19_bc19__testmultiplegenomes.RAST.CDS.3125) and (Aeromonas_bestiarum_S19_bc19__testmultiplegenomes.RAST.CDS.1947 or Aeromonas_bestiarum_S19_bc19__testmultiplegenomes.RAST.CDS.3125)

4. hydrogen-peroxide:hydrogen-peroxide oxidoreductase, EC 1.11.1.21, 1.11.1.6
   2 H2O + O2 → 2 H2O2  (cytosol_0)
   Genes: Aeromonas_bestiarum_S19_bc19__testmultiplegenomes.RAST.CDS.1411

5. 3 Hydroxybutanoyl CoA NADP plus oxidoreductase, EC 1.1.1.36
   NADP + (R)-3-Hydroxybutanoyl-CoA ⇌ NADPH + H+ + Acetoacetyl-CoA  (cytosol_0)
   Genes: Aeromonas_bestiarum_S19_bc19__testmultiplegenomes.RAST.CDS.3729

6. 10-Formyltetrahydrofolate amidohydrolase, EC 3.5.1.10
   H2O + 10-Formyltetrahydrofolate → Formate + H+ + Tetrahydrofolate  (cytosol_0)
   Genes: Aeromonas_bestiarum_S19_bc19__testmultiplegenomes.RAST.CDS.447

7. Formate:NAD+ oxidoreductase, EC 1.17.1.9, 1.2.1.2
   NAD + Formate → NADH + CO2  (cytosol_0)
   Genes: Aeromonas_bestiarum_S19_bc19__testmultiplegenomes.RAST.CDS.409 or Aeromonas_bestiarum_S19_bc19__testmultiplegenomes.RAST.CDS.3098

8. 2-Phosphoglycolate phosphohydrolase, EC 3.1.3.18
   H2O + 2-Phosphoglycolate → Phosphate + Glycolate  (cytosol_0)
   Genes: Aeromonas_bestiarum_S19_bc19__testmultiplegenomes.RAST.CDS.580 or Aeromonas_bestiarum_S19_bc19__testmultiplegenomes.RAST.CDS.4017 or Aeromonas_bestiarum_S19_bc19__testmultiplegenomes.RAST.CDS.4017 or Aeromonas_bestiarum_S19_bc19__testmultiplegenomes.RAST.CDS.4117

Genes: Aeromonas_bestiarum_S19_bc19__testmultiplegenomes.RAST.CDS.3771, Aeromonas_bestiarum_S19_bc19__testmultiplegenomes.RAST.CDS.3416, Aeromonas_bestiarum_S19_bc19__testmultiplegenomes.RAST.CDS.1411, Aeromonas_bestiarum_S19_bc19__testmultiplegenomes.RAST.CDS.409, Aeromonas_bestiarum_S19_bc19__testmultiplegenomes.RAST.CDS.3098, Aeromonas_bestiarum_S19_bc19__testmultiplegenomes.RAST.CDS.3729, Aeromonas_bestiarum_S19_bc19__testmultiplegenomes.RAST.CDS.1947, Aeromonas_bestiarum_S19_bc19__testmultiplegenomes.RAST.CDS.3125, Aeromonas_bestiarum_S19_bc19__testmultiplegenomes.RAST.CDS.447, Aeromonas_bestiarum_S19_bc19__testmultiplegenomes.RAST.CDS.580, Aeromonas_bestiarum_S19_bc19__testmultiplegenomes.RAST.CDS.4017, Aeromonas_bestiarum_S19_bc19__testmultiplegenomes.RAST.CDS.4117

Subsystem: Glyoxylate and dicarboxylate metabolism